Carbohydrate-active enzymes of one genome, by CAZy family (locus or protein name [GenBank protein]).
Glycoside Hydrolases (GH) in 16 proteins; GlycosylTransferases (GT) in 28 proteins; Polysaccharide Lyases (PL) in 2 proteins; Carbohydrate Esterases (CE) in 1 proteins; Carbohydrate-Binding Modules (CBM) in 1 proteins

GH3
  EAO27_05275 [UNU42186.1]
  EAO27_06030 (fragment) [UNU42313.1]
  EAO27_14840 [UNU43858.1]
GH23
  EAO27_10795 [UNU43141.1]
  EAO27_05360 [UNU42201.1]
  EAO27_10440 [UNU43075.1]
  EAO27_18550 [UNU44487.1]
GH25
  EAO27_05800 [UNU42274.1]
GH29
  EAO27_16125 [UNU44085.1]
GH36
  EAO27_19690 [UNU44686.1]
GH42
  EAO27_19625 [UNU44673.1]
GH102
  EAO27_00035 [UNU44839.1]
GH103
  EAO27_08280 [UNU42702.1]
GH108
  EAO27_13415 [UNU43607.1]
  EAO27_05440 [UNU44958.1]
GH171
  EAO27_16710 [UNU44174.1]
GT2
  EAO27_10940 [UNU43167.1]
  EAO27_08130 [UNU42674.1]
  EAO27_08920 [UNU42809.1]
GT4
  EAO27_12020 [UNU43361.1]
  EAO27_08155 [UNU42679.1]
  EAO27_08135 [UNU42675.1]
  EAO27_08060 [UNU42663.1]
  EAO27_02755 [UNU41753.1]
  EAO27_20105 [UNU44749.1]
  EAO27_08235 [UNU42695.1]
  EAO27_05855 [UNU42284.1]
  EAO27_05485 [UNU42222.1]
  EAO27_02210 [UNU41653.1]
  EAO27_01805 [UNU41581.1]
  EAO27_08145 [UNU42677.1]
  EAO27_03730 [UNU41919.1]
  EAO27_07615 [UNU45002.1]
GT8
  EAO27_01385 [UNU41506.1]
GT28
  EAO27_03865 (MurG) [UNU41941.1]
GT51
  EAO27_17280 (PbpC) [UNU44262.1]
  EAO27_20530 [UNU44824.1]
  EAO27_17205 [UNU44250.1]
  EAO27_10610 [UNU43106.1]
  EAO27_02600 [UNU41723.1]
GT119
  EAO27_05005 (RodA) [UNU42145.1]
  EAO27_03860 [UNU41940.1]
GT121
  EAO27_01800 [UNU41580.1]
GTnc
  EAO27_15295 [UNU43939.1]
PL6
  EAO27_20040 [UNU44738.1]
PL17
  EAO27_20035 [UNU44737.1]
CE12
  EAO27_20020 [UNU44734.1]
CBM50
  EAO27_11485 [UNU45080.1]

Name of this entry: Sphingopyxis sp. YF1.